ATP-dependent chromatin remodeling - Vicia villosa (hairy vetch)
KEGG pathway vvo03082
Organism: Vicia villosa (hairy vetch) (Eukaryotes > Plants > Eudicots > Pea family)
Genes are placed on KEGG's reference pathway by orthology. The organism may not use every step.
Class: Genetic Information Processing > Chromosome

Genes:
131606842: DNA polymerase II subunit B4 [K02326; EC 2.7.7.7]
131660784: ruvB-like protein 1 [K04499; EC 5.6.2.4]
131644230: ubiquitin carboxyl-terminal hydrolase 2 [K05610; EC 3.4.19.12]
131601849: histone deacetylase 9 isoform X1 [K06067; EC 3.5.1.98]
131605621: histone deacetylase 19-like [K06067; EC 3.5.1.98]
131630540: histone deacetylase 19-like [K06067; EC 3.5.1.98]
131635091: histone deacetylase 9 [K06067; EC 3.5.1.98]
131640064: histone deacetylase 6-like [K06067; EC 3.5.1.98]
131652652: histone deacetylase 19-like [K06067; EC 3.5.1.98]
131652668: histone deacetylase 19-like [K06067; EC 3.5.1.98]
131660518: histone deacetylase 19-like isoform X1 [K06067; EC 3.5.1.98]
131661780: histone deacetylase 6-like [K06067; EC 3.5.1.98]
131652029: uncharacterized protein LOC131652029 isoform X1 [K08874]
131595059: WD-40 repeat-containing protein MSI4-like [K10752]
131603045: histone-binding protein MSI1 [K10752]
131607110: WD-40 repeat-containing protein MSI3-like [K10752]
131626482: WD-40 repeat-containing protein MSI4-like isoform X1 [K10752]
131626487: WD-40 repeat-containing protein MSI4-like [K10752]
131632354: WD-40 repeat-containing protein MSI3-like [K10752]
131633952: WD-40 repeat-containing protein MSI1-like [K10752]
131648253: WD-40 repeat-containing protein MSI4-like [K10752]
131648454: WD-40 repeat-containing protein MSI4-like [K10752]
131656916: WD-40 repeat-containing protein MSI1-like [K10752]
131656942: WD-40 repeat-containing protein MSI1-like [K10752]
131657031: WD-40 repeat-containing protein MSI1-like [K10752]
131600463: probable histone H2A variant 3 [K11251]
131607261: histone H2A.1-like [K11251]
131607262: histone H2A.1-like [K11251]
131610623: histone H2AX [K11251]
131610624: histone H2AX-like [K11251]
131610625: histone H2AX-like [K11251]
131612503: histone H2AX-like [K11251]
131612828: probable histone H2A.5 [K11251]
131612844: histone H2AX-like [K11251]
131618888: histone H2A variant 1 [K11251]
131619796: histone H2A variant 1 [K11251]
131621326: histone H2A.1-like [K11251]
131621327: histone H2A.2-like [K11251]
131621328: histone H2A.1-like [K11251]
131621329: histone H2A.1-like [K11251]
131621330: histone H2A.2 [K11251]
131623854: probable histone H2A variant 3 [K11251]
131626132: histone H2AX-like [K11251]
131626133: histone H2AX-like [K11251]
131626136: histone H2AX [K11251]
131629084: histone H2A.1-like [K11251]
131629085: histone H2A.1-like [K11251]
131634100: probable histone H2A variant 3 [K11251]
131642017: histone H2A.2-like [K11251]
131642020: histone H2A.2-like [K11251]
131646497: histone H2A.2-like [K11251]
131646498: histone H2A.2-like [K11251]
131646499: histone H2A.2-like [K11251]
131646500: histone H2A.2-like [K11251]
131647884: histone H2A.2-like [K11251]
131647885: histone H2A.2-like [K11251]
131648037: probable histone H2A.3 [K11251]
131648048: histone H2A.1-like [K11251]
131648049: histone H2A.1 [K11251]
131648247: histone H2A.1-like [K11251]
131648249: histone H2A.1-like [K11251]
131648250: histone H2A.2-like [K11251]
131648251: histone H2A.1-like [K11251]
131652746: probable histone H2AXa [K11251]
131653690: probable histone H2A.3 [K11251]
131653887: histone H2A.2 [K11251]
131657106: histone H2A.2-like [K11251]
131603245: uncharacterized protein LOC131603245 [K11322]
131610459: SWR1-complex protein 4 [K11324]
131634501: SWR1-complex protein 4-like [K11324]
131610326: uncharacterized protein LOC131610326 [K11338; EC 5.6.2.3]
131635728: uncharacterized protein LOC131635728 [K11338; EC 5.6.2.3]
131662234: uncharacterized protein LOC131662234 [K11338; EC 5.6.2.3]
131639151: protein MRG1-like [K11339]
131639178: protein MRG1-like [K11339]
131660841: protein MRG2-like isoform X1 [K11339]
131616112: actin-related protein 4 isoform X1 [K11340]
131602127: transcription initiation factor TFIID subunit 14b [K11341]
131652030: transcription initiation factor TFIID subunit 14b-like [K11341]
131619043: uncharacterized protein LOC131619043 [K11344]
131610245: uncharacterized protein LOC131610245 isoform X1 [K11642; EC 5.6.2.-]
131600489: CHD3-type chromatin-remodeling factor PICKLE-like [K11643; EC 5.6.2.-]
131660660: CHD3-type chromatin-remodeling factor PICKLE-like isoform X1 [K11643; EC 5.6.2.-]
131616623: ATP-dependent helicase BRM-like [K11647; EC 5.6.2.-]
131627461: ATP-dependent helicase BRM-like [K11647; EC 5.6.2.-]
131630209: chromatin structure-remodeling complex protein BSH [K11648]
131623534: SWI/SNF complex subunit SWI3D isoform X1 [K11649]
131660360: SWI/SNF complex subunit SWI3B [K11649]
131661000: SWI/SNF complex subunit SWI3A [K11649]
131661410: SWI/SNF complex subunit SWI3C isoform X1 [K11649]
131625235: SWI/SNF complex component SNF12 homolog [K11650]
131636959: SWI/SNF complex component SNF12 homolog [K11650]
131652975: SWI/SNF complex component SNF12 homolog [K11650]
131656220: SWI/SNF complex component SNF12 homolog [K11650]
131595533: ISWI chromatin-remodeling complex ATPase CHR11 [K11654; EC 5.6.2.-]
131631809: ISWI chromatin-remodeling complex ATPase CHR11-like [K11654; EC 5.6.2.-]
131638377: ISWI chromatin-remodeling complex ATPase CHR11-like [K11654; EC 5.6.2.-]
131644762: protein PHOTOPERIOD-INDEPENDENT EARLY FLOWERING 1 isoform X1 [K11661; EC 5.6.2.-]
131594828: actin-related protein 6-like isoform X1 [K11662]
131637550: actin-related protein 6-like isoform X1 [K11662]
131623914: SWR1 complex subunit 6-like [K11663]
131655080: SWR1 complex subunit 6 [K11663]
131603000: SWR1 complex subunit 2 [K11664]
131595600: chromatin-remodeling ATPase INO80-like [K11665; EC 5.6.2.-]
131595606: chromatin-remodeling ATPase INO80-like isoform X1 [K11665; EC 5.6.2.-]
131610309: chromatin-remodeling ATPase INO80-like isoform X1 [K11665; EC 5.6.2.-]
131627221: protein EIN6 ENHANCER-like [K11667]
131655916: protein EIN6 ENHANCER-like [K11667]
131621439: uncharacterized protein LOC131621439 [K11671]
131653869: uncharacterized protein LOC131653869 [K11671]
131661175: actin-related protein 5-like isoform X1 [K11672]
131661865: actin-related protein 5-like isoform X1 [K11672]
131644350: actin-related protein 9 [K11673]
131615800: uncharacterized protein LOC131615800 [K22184]
131660336: uncharacterized protein LOC131660336 [K22184]
131662416: uncharacterized protein LOC131662416 [K22184]
